Organism: Planifilum fimeticola. Proteins placed by automatic annotation (unreviewed entries).

Member: mannonate dehydratase (EC 4.2.1.8). Genes: uxuA (CLV97_107103, A0A2T0LGQ8), uxuA (CLV97_102186, A0A2T0LIX8)
  D-mannonate = 2-dehydro-3-deoxy-D-gluconate + H2O [RHEA:20097]

Pathway: pentose and glucuronate interconversion (carbohydrate metabolism) in Planifilum fimeticola.
